Receptor: PDCD1LG2
Organism: Macaca mulatta

Ligands in cell-cell communication lists:
- PDCD1: listed by ConnectomeDB2025; inferred from the human pair; PMID 12893276
- RGMB: listed by ConnectomeDB2025; inferred from the human pair; PMID 24752301